A KEGG organism pathway
Organism: Gracilibacillus salitolerans (Prokaryotes > Bacteria > Bacilli > Gracilibacillus)
Projected from a reference pathway through KEGG orthologs, so not all of it need apply to this organism.

## Interactions and regulation (reference wiring, genes placed by orthology)
- Key: -> activation, -| inhibition, => induced expression, =| repressed expression, --- binding, -+- dissociation, ..> indirect effect, -/- lost interaction, ... state change.
- Orthophosphate is linked to the complex of GI584_13190 [pstB] + pstA + pstC + pstS (relation type not given)
- L-Glutamine is linked to the complex of GI584_22135 [glnQ]/GI584_23045 [glnQ] + GI584_22140 [glnP]/GI584_23050 [glnP] + GI584_22145 [glnH]/GI584_23055 [glnH] (relation type not given)
- Orthophosphoric monoester is linked to the complex of phnC + phnE/GI584_05610 [phnE]/GI584_15305 [phnE] + phnD/GI584_02400 [phnD]/GI584_15320 [phnD] (relation type not given)
- Lipopolysaccharide is linked to the complex of GI584_20700 [wzt] + GI584_20705 [wzm] (relation type not given)
- Alkanesulfonate is linked to the complex of GI584_08925 [ssuB] + GI584_08920 [ssuC] + GI584_08915 [ssuA] (relation type not given)
- Fe3+ is linked to the complex of GI584_18900 [afuC]/GI584_07125 [afuC] + GI584_18910 [afuB]/GI584_07120 [afuB] + GI584_18905 [afuA]/GI584_07115 [afuA] (relation type not given)
- Molybdate is linked to the complex of modB + modA (relation type not given)
- L-Cystine is linked to the complex of GI584_21915 [tcyC] + GI584_21920 [tcyB]/GI584_04780 [tcyB] + GI584_21925 [tcyA]/GI584_04775 [tcyA] (relation type not given)
- Ciprofloxacin/Norfloxacin/Moxifloxacin is linked to the complex of GI584_13575 [fluoroquinolone transport system ATP-binding protein] + GI584_13580 [fluoroquinolone transport system permease protein] + GI584_13585 [fluoroquinolone transport system permease protein] (relation type not given)
- Maltose/Maltodextrin is linked to ugpC/GI584_21005 [msmX]/GI584_21010 [msmX] (relation type not given)
- Betaine/Choline/L-Proline is linked to the complex of GI584_06130 [proV]/GI584_06810 [proV] + GI584_06815 [proW]/GI584_06135 [proW] + GI584_04240 [proX]/GI584_06140 [proX]/GI584_06820 [proX] (relation type not given)
- Betaine/Choline/L-Proline is linked to the complex of GI584_02095 [opuA]/GI584_03715 [opuA] + GI584_03720 [opuBD]/GI584_03730 [opuBD] + GI584_02090 [opuC]/GI584_03725 [opuC] (relation type not given)
- Galactose oligosaccharide/Cyclomaltodextrin/Maltodextrin is linked to the complex of ugpC/GI584_21005 [msmX]/GI584_21010 [msmX] + GI584_21655 [ganQ]/GI584_17900 [ganQ] + GI584_21660 [ganP]/GI584_17895 [ganP] + GI584_21665 [cycB]/GI584_17890 [cycB] (relation type not given)
- Melibiose/Raffinose/Isomaltotriose is linked to the complex of ugpC/GI584_21005 [msmX]/GI584_21010 [msmX] + GI584_20320 [msmG] group (GI584_20320 [msmG], GI584_21425 [msmG], GI584_21745 [msmG], GI584_22960 [msmG], GI584_18935 [msmG], GI584_03885 [msmG], GI584_19210 [msmG], GI584_23290 [msmG], GI584_07560 [msmG]) + GI584_20330 [msmF] group (GI584_20330 [msmF], GI584_21430 [msmF], GI584_21750 [msmF], GI584_18940 [msmF], GI584_22965 [msmF], GI584_03880 [msmF], GI584_19215 [msmF], GI584_23295 [msmF], GI584_07555 [msmF]) + GI584_20335 [msmE] group (GI584_20335 [msmE], GI584_21435 [msmE], GI584_21755 [msmE], GI584_18955 [msmE], GI584_22970 [msmE], GI584_03875 [msmE], GI584_19220 [msmE], GI584_23300 [msmE], GI584_07550 [msmE]) (relation type not given)
- Lactose/L-Arabinose is linked to the complex of GI584_20020 [lacG]/GI584_21725 [lacG] + GI584_20015 [lacF]/GI584_21720 [lacF] + GI584_20010 [lacE]/GI584_21715 [lacE] (relation type not given)
- Mannitol/D-Sorbitol is linked to ugpC/GI584_21005 [msmX]/GI584_21010 [msmX] (relation type not given)
- D-Methionine is linked to the complex of GI584_04645 [metN]/GI584_18335 [metN]/GI584_05225 [metN] + metI/GI584_04640 [metI]/GI584_18330 [metI] + GI584_04635 [metQ]/GI584_18325 [metQ]/GI584_05235 [metQ] (relation type not given)
- Urea is linked to the complex of urtE + urtD + urtC + urtB + urtA (relation type not given)
- Sucrose/Maltose/alpha,alpha-Trehalose is linked to ugpC/GI584_21005 [msmX]/GI584_21010 [msmX] (relation type not given)
- Digalacturonate is linked to the complex of GI584_06095 [aguG] + GI584_06090 [aguF] + GI584_06085 [aguE] (relation type not given)
- Aldotetraouronic acid is linked to the complex of GI584_02310 [lplC] group (GI584_02310 [lplC], GI584_22375 [lplC], GI584_19800 [lplC], GI584_19930 [lplC], GI584_21480 [lplC], GI584_05660 [lplC], GI584_05765 [lplC], GI584_15945 [lplC], GI584_18250 [lplC], GI584_00725 [lplC], GI584_07520 [lplC], GI584_02470 [lplC], GI584_18670 [lplC], GI584_16610 [lplC], GI584_18770 [lplC], GI584_07945 [lplC], GI584_07995 [lplC], GI584_08060 [lplC], GI584_19370 [lplC], GI584_08135 [lplC]) + GI584_19805 [lplB] group (GI584_19805 [lplB], GI584_19935 [lplB], GI584_21485 [lplB], GI584_05655 [lplB], GI584_05760 [lplB], GI584_15950 [lplB], GI584_22380 [lplB], GI584_18255 [lplB], GI584_00720 [lplB], GI584_02305 [lplB], GI584_07515 [lplB], GI584_02465 [lplB], GI584_18675 [lplB], GI584_16615 [lplB], GI584_18775 [lplB], GI584_07940 [lplB], GI584_07990 [lplB], GI584_08055 [lplB], GI584_19375 [lplB], GI584_08130 [lplB]) + GI584_02315 [lplA] group (GI584_02315 [lplA], GI584_05650 [lplA], GI584_02475 [lplA], GI584_19810 [lplA], GI584_19920 [lplA], GI584_21490 [lplA], GI584_05770 [lplA], GI584_22370 [lplA], GI584_15955 [lplA], GI584_18260 [lplA], GI584_00730 [lplA], GI584_07525 [lplA], GI584_18680 [lplA], GI584_16605 [lplA], GI584_16710 [lplA], GI584_16720 [lplA], GI584_18765 [lplA], GI584_18830 [lplA], GI584_07935 [lplA], GI584_08000 [lplA], GI584_08005 [lplA], GI584_08065 [lplA], GI584_19380 [lplA], GI584_05445 [lplA], GI584_08140 [lplA], GI584_02480 [lplA]) (relation type not given)
- Oligopeptide is linked to the complex of GI584_16910 [oppF] + GI584_16915 [oppD] + GI584_16920 [oppC] + GI584_16925 [oppB] + GI584_09175 [oppA]/GI584_16930 [oppA] (relation type not given)
- alpha,alpha-Trehalose/Maltose is linked to the complex of GI584_02050 [thuG] + GI584_02045 [thuF] + GI584_02040 [thuE] (relation type not given)
- N-Acetyl-D-glucosamine is linked to the complex of GI584_19620 [ngcG] + GI584_19625 [ngcF] + GI584_19630 [ngcE] (relation type not given)
- Cellobiose is linked to the complex of ugpC/GI584_21005 [msmX]/GI584_21010 [msmX] + GI584_08240 [cebG] group (GI584_08240 [cebG], GI584_06330 [cebG], GI584_05370 [cebG], GI584_23250 [cebG]) + GI584_23255 [cebF] group (GI584_23255 [cebF], GI584_08235 [cebF], GI584_06325 [cebF], GI584_05365 [cebF]) + GI584_08230 [cebE] group (GI584_08230 [cebE], GI584_06335 [cebE], GI584_05360 [cebE], GI584_23260 [cebE]) (relation type not given)
- alpha-1,5-L-Arabinobiose/alpha-1,5-L-Arabinotriose/alpha-1,5-L-Arabinotetraose is linked to the complex of ugpC/GI584_21005 [msmX]/GI584_21010 [msmX] + GI584_22040 [araQ]/GI584_18845 [araQ] + GI584_22045 [araP]/GI584_18850 [araP] + GI584_22030 [araN]/GI584_22565 [araN]/GI584_18855 [araN] (relation type not given)
- Chitobiose is linked to ugpC/GI584_21005 [msmX]/GI584_21010 [msmX] (relation type not given)
- Fe(III)hydroxamate is linked to the complex of GI584_08980 [fhuD] + GI584_08985 [fhuB] (relation type not given)
- D-Glucose/D-Mannose is linked to the complex of ugpC/GI584_21005 [msmX]/GI584_21010 [msmX] + GI584_20540 [gtsC] + GI584_20545 [gtsB] + GI584_20550 [gtsA] (relation type not given)
- Adenosine/Inosine/Uridine is linked to the complex of GI584_15650 [bmpA]/GI584_06675 [bmpA] + GI584_15635 [nupC] + GI584_15645 [nupA] + GI584_15640 [nupB] (relation type not given)
- Zinc cation is linked to the complex of GI584_09250 [znuC] + GI584_09245 [znuB] + GI584_16185 [znuA]/GI584_18595 [znuA] (relation type not given)
- AI-2/D-Ribose/D-Xylose is linked to the complex of GI584_19665 [rbsA]/GI584_22515 [rbsA]/GI584_18545 [rbsA] + rbsC/GI584_22520 [rbsC] + rbsB group (rbsB, GI584_22525 [rbsB], GI584_02430 [rbsB], GI584_18550 [rbsB], GI584_08260 [rbsB]) (relation type not given)
- D-Galactofuranose is linked to the complex of GI584_19000 [ytfQ]/GI584_08280 [ytfQ] + GI584_18980 [ytfR]/GI584_08285 [ytfR] + yjfF/GI584_18975 [ytfT]/GI584_08290 [ytfT] (relation type not given)
- Biotin is linked to GI584_15810 [bioY]/GI584_03590 [bioY] (relation type not given)
- D-Rhamnose is linked to the complex of GI584_16365 [rhaT] + GI584_16355 [rhaQ] + GI584_16360 [rhaP] + rhaS (relation type not given)
- Biotin is linked to the complex of GI584_01080 [ecfT] group (GI584_01080 [ecfT], GI584_17965 [ecfT], GI584_19480 [ecfT], GI584_11935 [ecfT]) + GI584_01070 [ecfA1] + GI584_15810 [bioY]/GI584_03590 [bioY] + GI584_01075 [ecfA2] (relation type not given)
- sn-Glycerol 3-phosphate is linked to the complex of ugpC + GI584_09855 [ugpE] + GI584_09860 [ugpA] + GI584_09850 [ugpB] (relation type not given)

## Genes
- GI584_08915: aliphatic sulfonate ABC transporter substrate-binding protein [K15553]
- GI584_08920: ABC transporter permease subunit [K15554]
- GI584_08925: ATP-binding cassette domain-containing protein [K15555; EC 7.6.2.14]
- modA (GI584_04030): molybdate ABC transporter substrate-binding protein [K02020]
- modB (GI584_04035): molybdate ABC transporter permease subunit [K02018]
- GI584_18905: extracellular solute-binding protein [K02012]
- GI584_07115: extracellular solute-binding protein [K02012]
- GI584_18910: ABC transporter permease subunit [K02011]
- GI584_07120: ABC transporter permease subunit [K02011]
- GI584_18900: ATP-binding cassette domain-containing protein [K02010; EC 7.2.2.7]
- GI584_07125: ATP-binding cassette domain-containing protein [K02010; EC 7.2.2.7]
- GI584_04240: glycine/betaine ABC transporter [K02002]
- GI584_06140: glycine/betaine ABC transporter substrate-binding protein [K02002]
- GI584_06820: glycine/betaine ABC transporter substrate-binding protein [K02002]
- GI584_06815: ABC transporter permease subunit [K02001]
- GI584_06135: ABC transporter permease subunit [K02001]
- GI584_06130: betaine/proline/choline family ABC transporter ATP-binding protein [K02000; EC 7.6.2.9]
- GI584_06810: betaine/proline/choline family ABC transporter ATP-binding protein [K02000; EC 7.6.2.9]
- GI584_02090: ABC transporter permease subunit [K05845]
- GI584_03725: glycine/betaine ABC transporter substrate-binding protein [K05845]
- GI584_03720: ABC transporter permease subunit [K05846]
- GI584_03730: ABC transporter permease subunit [K05846]
- GI584_02095: betaine/proline/choline family ABC transporter ATP-binding protein [K05847; EC 7.6.2.9]
- GI584_03715: betaine/proline/choline family ABC transporter ATP-binding protein [K05847; EC 7.6.2.9]
- GI584_21005: ATP-binding cassette domain-containing protein [K10112; EC 7.5.2.-]
- ugpC (GI584_17520): sn-glycerol-3-phosphate ABC transporter ATP-binding protein UgpC [K10112; EC 7.5.2.-]
- GI584_21010: ATP-binding cassette domain-containing protein [K10112; EC 7.5.2.-]
- GI584_21665: extracellular solute-binding protein [K15770]
- GI584_17890: extracellular solute-binding protein [K15770]
- GI584_21660: ABC transporter permease subunit [K15771]
- GI584_17895: ABC transporter permease subunit [K15771]
- GI584_21655: ABC transporter permease subunit [K15772]
- GI584_17900: ABC transporter permease subunit [K15772]
- GI584_20335: extracellular solute-binding protein [K10117]
- GI584_21435: extracellular solute-binding protein [K10117]
- GI584_21755: extracellular solute-binding protein [K10117]
- GI584_18955: extracellular solute-binding protein [K10117]
- GI584_22970: extracellular solute-binding protein [K10117]
- GI584_03875: extracellular solute-binding protein [K10117]
- GI584_19220: extracellular solute-binding protein [K10117]
- GI584_23300: extracellular solute-binding protein [K10117]
- GI584_07550: extracellular solute-binding protein [K10117]
- GI584_20330: ABC transporter permease subunit [K10118]
- GI584_21430: ABC transporter permease subunit [K10118]
- GI584_21750: ABC transporter permease subunit [K10118]
- GI584_18940: ABC transporter permease subunit [K10118]
- GI584_22965: ABC transporter permease subunit [K10118]
- GI584_03880: ABC transporter permease subunit [K10118]
- GI584_19215: ABC transporter permease subunit [K10118]
- GI584_23295: ABC transporter permease subunit [K10118]
- GI584_07555: ABC transporter permease subunit [K10118]
- GI584_20320: ABC transporter permease subunit [K10119]
- GI584_21425: ABC transporter permease subunit [K10119]
- GI584_21745: ABC transporter permease subunit [K10119]
- GI584_22960: ABC transporter permease subunit [K10119]
- GI584_18935: ABC transporter permease subunit [K10119]
- GI584_03885: ABC transporter permease subunit [K10119]
- GI584_19210: ABC transporter permease subunit [K10119]
- GI584_23290: ABC transporter permease subunit [K10119]
- GI584_07560: ABC transporter permease subunit [K10119]
- GI584_20010: extracellular solute-binding protein [K10188]
- GI584_21715: extracellular solute-binding protein [K10188]
- GI584_20015: ABC transporter permease subunit [K10189]
- GI584_21720: ABC transporter permease subunit [K10189]
- GI584_20020: ABC transporter permease subunit [K10190]
- GI584_21725: ABC transporter permease subunit [K10190]
- GI584_06085: extracellular solute-binding protein [K17241]
- GI584_06090: ABC transporter permease subunit [K17242]
- GI584_06095: ABC transporter permease subunit [K17243]
- GI584_02315: extracellular solute-binding protein [K17318]
- GI584_05650: extracellular solute-binding protein [K17318]
- GI584_02475: extracellular solute-binding protein [K17318]
- GI584_19810: extracellular solute-binding protein [K17318]
- GI584_19920: extracellular solute-binding protein [K17318]
- GI584_21490: extracellular solute-binding protein [K17318]
- GI584_05770: extracellular solute-binding protein [K17318]
- GI584_22370: extracellular solute-binding protein [K17318]
- GI584_15955: extracellular solute-binding protein [K17318]
- GI584_18260: extracellular solute-binding protein [K17318]
- GI584_00730: extracellular solute-binding protein [K17318]
- GI584_07525: extracellular solute-binding protein [K17318]
- GI584_18680: extracellular solute-binding protein [K17318]
- GI584_16605: extracellular solute-binding protein [K17318]
- GI584_16710: extracellular solute-binding protein [K17318]
- GI584_16720: extracellular solute-binding protein [K17318]
- GI584_18765: extracellular solute-binding protein [K17318]
- GI584_18830: extracellular solute-binding protein [K17318]
- GI584_07935: extracellular solute-binding protein [K17318]
- GI584_08000: extracellular solute-binding protein [K17318]
- GI584_08005: extracellular solute-binding protein [K17318]
- GI584_08065: extracellular solute-binding protein [K17318]
- GI584_19380: extracellular solute-binding protein [K17318]
- GI584_05445: extracellular solute-binding protein [K17318]
- GI584_08140: extracellular solute-binding protein [K17318]
- GI584_02480: extracellular solute-binding protein [K17318]
- GI584_19805: ABC transporter permease subunit [K17319]
- GI584_19935: ABC transporter permease subunit [K17319]
- GI584_21485: ABC transporter permease subunit [K17319]
- GI584_05655: ABC transporter permease subunit [K17319]
- GI584_05760: ABC transporter permease subunit [K17319]
- GI584_15950: ABC transporter permease subunit [K17319]
- GI584_22380: ABC transporter permease subunit [K17319]
- GI584_18255: ABC transporter permease subunit [K17319]
- GI584_00720: ABC transporter permease subunit [K17319]
- GI584_02305: ABC transporter permease subunit [K17319]
- GI584_07515: ABC transporter permease subunit [K17319]
- GI584_02465: ABC transporter permease subunit [K17319]
- GI584_18675: ABC transporter permease subunit [K17319]
- GI584_16615: ABC transporter permease subunit [K17319]
- GI584_18775: ABC transporter permease subunit [K17319]
- GI584_07940: ABC transporter permease subunit [K17319]
- GI584_07990: ABC transporter permease subunit [K17319]
- GI584_08055: ABC transporter permease subunit [K17319]
- GI584_19375: ABC transporter permease subunit [K17319]
- GI584_08130: ABC transporter permease subunit [K17319]
- GI584_02310: ABC transporter permease subunit [K17320]
- GI584_22375: ABC transporter permease subunit [K17320]
- GI584_19800: ABC transporter permease subunit [K17320]
- GI584_19930: ABC transporter permease subunit [K17320]
- GI584_21480: ABC transporter permease subunit [K17320]
- GI584_05660: ABC transporter permease subunit [K17320]
- GI584_05765: ABC transporter permease subunit [K17320]
- GI584_15945: ABC transporter permease subunit [K17320]
- GI584_18250: ABC transporter permease subunit [K17320]
- GI584_00725: ABC transporter permease subunit [K17320]
- GI584_07520: ABC transporter permease subunit [K17320]
- GI584_02470: ABC transporter permease subunit [K17320]
- GI584_18670: ABC transporter permease subunit [K17320]
- GI584_16610: ABC transporter permease subunit [K17320]
- GI584_18770: ABC transporter permease subunit [K17320]
- GI584_07945: ABC transporter permease subunit [K17320]
- GI584_07995: ABC transporter permease subunit [K17320]
- GI584_08060: ABC transporter permease subunit [K17320]
- GI584_19370: ABC transporter permease subunit [K17320]
- GI584_08135: ABC transporter permease subunit [K17320]
- GI584_02040: extracellular solute-binding protein [K10236]
- GI584_02045: ABC transporter permease subunit [K10237]
- GI584_02050: ABC transporter permease subunit [K10238]
- GI584_19630: carbohydrate ABC transporter substrate-binding protein [K10200]
- GI584_19625: ABC transporter permease subunit [K10201]
- GI584_19620: ABC transporter permease subunit [K10202]
- GI584_08230: extracellular solute-binding protein [K10240]
- GI584_06335: extracellular solute-binding protein [K10240]
- GI584_05360: extracellular solute-binding protein [K10240]
- GI584_23260: extracellular solute-binding protein [K10240]
- GI584_23255: ABC transporter permease subunit [K10241]
- GI584_08235: ABC transporter permease subunit [K10241]
- GI584_06325: ABC transporter permease subunit [K10241]
- GI584_05365: ABC transporter permease subunit [K10241]
- GI584_08240: ABC transporter permease subunit [K10242]
- GI584_06330: ABC transporter permease subunit [K10242]
- GI584_05370: ABC transporter permease subunit [K10242]
- GI584_23250: ABC transporter permease subunit [K10242]
- GI584_22030: extracellular solute-binding protein [K17234]
- GI584_22565: extracellular solute-binding protein [K17234]
- GI584_18855: extracellular solute-binding protein [K17234]
- GI584_22045: ABC transporter permease subunit [K17235]
- GI584_18850: ABC transporter permease subunit [K17235]
- GI584_22040: ABC transporter permease subunit [K17236]
- GI584_18845: ABC transporter permease subunit [K17236]
- GI584_02445: substrate-binding domain-containing protein [K10546]
- GI584_02455: sugar ABC transporter permease [K10547]
- GI584_02450: ATP-binding cassette domain-containing protein [K10548; EC 7.5.2.-]
- GI584_15650: BMP family ABC transporter substrate-binding protein [K07335]
- GI584_06675: BMP family ABC transporter substrate-binding protein [K07335]
- GI584_15640: ABC transporter permease [K23535]
- GI584_15635: ABC transporter permease [K23536]
- GI584_15645: ATP-binding cassette domain-containing protein [K23537]
- GI584_20550: extracellular solute-binding protein [K17315]
- GI584_20545: ABC transporter permease subunit [K17316]
- GI584_20540: ABC transporter permease subunit [K17317]
- rbsB (GI584_19655): ribose ABC transporter substrate-binding protein RbsB [K10439]
- GI584_22525: substrate-binding domain-containing protein [K10439]
- GI584_02430: substrate-binding domain-containing protein [K10439]
- GI584_18550: substrate-binding domain-containing protein [K10439]
- GI584_08260: substrate-binding domain-containing protein [K10439]
- rbsC (GI584_19660): ribose ABC transporter permease [K10440]
- GI584_22520: ABC transporter permease [K10440]
- rbsC (GI584_18540): ribose ABC transporter permease [K10440]
- GI584_19665: ATP-binding cassette domain-containing protein [K10441; EC 7.5.2.7]
- GI584_22515: ATP-binding cassette domain-containing protein [K10441; EC 7.5.2.7]
- GI584_18545: ATP-binding cassette domain-containing protein [K10441; EC 7.5.2.7]
- rbsD (GI584_19670): D-ribose pyranase [K06726; EC 5.4.99.62]
- GI584_19000: substrate-binding domain-containing protein [K23508]
- GI584_08280: substrate-binding domain-containing protein [K23508]
- yjfF (GI584_18970): sugar ABC transporter permease YjfF [K23509]
- GI584_18975: ABC transporter permease [K23509]
- GI584_08290: ABC transporter permease [K23509]
- yjfF (GI584_08295): sugar ABC transporter permease YjfF [K23509]
- GI584_18980: ATP-binding cassette domain-containing protein [K10820; EC 7.5.2.9]
- GI584_08285: ATP-binding cassette domain-containing protein [K10820; EC 7.5.2.9]
- rhaS (GI584_16350): rhamnose ABC transporter substrate-binding protein [K10559]
- GI584_16360: ABC transporter permease [K10560]
- GI584_16355: ABC transporter permease [K10561]
- GI584_16365: ATP-binding cassette domain-containing protein [K10562; EC 7.5.2.-]
- GI584_09850: extracellular solute-binding protein [K05813]
- GI584_09860: ABC transporter permease subunit [K05814]
- GI584_09855: ABC transporter permease subunit [K05815]
- ugpC (GI584_09865): sn-glycerol-3-phosphate ABC transporter ATP-binding protein UgpC [K05816; EC 7.6.2.10]
- pstS (GI584_13205): phosphate ABC transporter substrate-binding protein PstS family protein [K02040]
- pstC (GI584_13200): phosphate ABC transporter permease subunit PstC [K02037]
- pstA (GI584_13195): phosphate ABC transporter permease PstA [K02038]
- GI584_13190: phosphate ABC transporter ATP-binding protein [K02036; EC 7.3.2.1]
- phnD (GI584_21840): phosphate/phosphite/phosphonate ABC transporter substrate-binding protein [K02044]
- GI584_02400: PhnD/SsuA/transferrin family substrate-binding protein [K02044]
- phnD (GI584_22815): phosphate/phosphite/phosphonate ABC transporter substrate-binding protein [K02044]
- phnD (GI584_05595): phosphate/phosphite/phosphonate ABC transporter substrate-binding protein [K02044]
- GI584_15320: PhnD/SsuA/transferrin family substrate-binding protein [K02044]
- phnE (GI584_21850): phosphonate ABC transporter, permease protein PhnE [K02042]
- phnE (GI584_21855): phosphonate ABC transporter, permease protein PhnE [K02042]
- phnE (GI584_05605): phosphonate ABC transporter, permease protein PhnE [K02042]
- GI584_05610: ABC transporter permease subunit [K02042]
- phnE (GI584_02410): phosphonate ABC transporter, permease protein PhnE [K02042]
- phnE (GI584_02415): phosphonate ABC transporter, permease protein PhnE [K02042]
- phnE (GI584_22800): phosphonate ABC transporter, permease protein PhnE [K02042]
- phnE (GI584_22805): phosphonate ABC transporter, permease protein PhnE [K02042]
- GI584_15305: ABC transporter permease subunit [K02042]
- phnE (GI584_15310): phosphonate ABC transporter, permease protein PhnE [K02042]
- phnC (GI584_21845): phosphonate ABC transporter ATP-binding protein [K02041; EC 7.3.2.2]
- phnC (GI584_05600): phosphonate ABC transporter ATP-binding protein [K02041; EC 7.3.2.2]
- phnC (GI584_02405): phosphonate ABC transporter ATP-binding protein [K02041; EC 7.3.2.2]
- phnC (GI584_22810): phosphonate ABC transporter ATP-binding protein [K02041; EC 7.3.2.2]
- phnC (GI584_15315): phosphonate ABC transporter ATP-binding protein [K02041; EC 7.3.2.2]
- GI584_22145: transporter substrate-binding domain-containing protein [K10036]
- GI584_23055: transporter substrate-binding domain-containing protein [K10036]
- GI584_22140: ABC transporter permease subunit [K10037]
- GI584_23050: ABC transporter permease subunit [K10037]
- GI584_22135: ATP-binding cassette domain-containing protein [K10038; EC 7.4.2.1]
- GI584_23045: ATP-binding cassette domain-containing protein [K10038; EC 7.4.2.1]
- GI584_21925: transporter substrate-binding domain-containing protein [K02424]
- GI584_04775: transporter substrate-binding domain-containing protein [K02424]
- GI584_21920: ABC transporter permease subunit [K10009]
- GI584_04780: ABC transporter permease subunit [K10009]
- GI584_21915: ATP-binding cassette domain-containing protein [K10010; EC 7.4.2.1]
- GI584_04635: methionine ABC transporter substrate-binding protein [K02073]
- GI584_18325: hypothetical protein [K02073]
- GI584_05235: MetQ/NlpA family ABC transporter substrate-binding protein [K02073]
- GI584_04640: ABC transporter permease subunit [K02072]
- GI584_18330: ABC transporter permease subunit [K02072]
- metI (GI584_05230): methionine ABC transporter permease MetI [K02072]
- GI584_04645: ATP-binding cassette domain-containing protein [K02071]
- GI584_18335: ATP-binding cassette domain-containing protein [K02071]
- GI584_05225: ATP-binding cassette domain-containing protein [K02071]
- urtA (GI584_06920): urea ABC transporter substrate-binding protein [K11959]
- urtB (GI584_06925): urea ABC transporter permease subunit UrtB [K11960]
- urtC (GI584_06930): urea ABC transporter permease subunit UrtC [K11961]
- urtD (GI584_06935): urea ABC transporter ATP-binding protein UrtD [K11962]
- urtE (GI584_06940): urea ABC transporter ATP-binding subunit UrtE [K11963]
- GI584_09175: peptide ABC transporter substrate-binding protein [K15580]
- GI584_16930: peptide ABC transporter substrate-binding protein [K15580]
- GI584_16925: ABC transporter permease subunit [K15581]
- GI584_16920: ABC transporter permease subunit [K15582]
- GI584_16915: ATP-binding cassette domain-containing protein [K15583]
- GI584_16910: ATP-binding cassette domain-containing protein [K10823]
- GI584_08980: ABC transporter substrate-binding protein [K23227]
- GI584_08985: iron chelate uptake ABC transporter family permease subunit [K23228]
- GI584_16185: adhesin [K09815]
- GI584_18595: ZinT/AdcA family metal-binding protein [K09815]
- GI584_09245: iron chelate uptake ABC transporter family permease subunit [K09816]
- GI584_09250: ATP-binding cassette domain-containing protein [K09817; EC 7.2.2.20]
- GI584_15810: biotin transporter BioY [K03523]
- GI584_03590: BioY family transporter [K03523]
- GI584_01080: energy-coupling factor transporter transmembrane protein EcfT [K16785]
- GI584_17965: energy-coupling factor transporter transmembrane protein EcfT [K16785]
- GI584_19480: energy-coupling factor transporter transmembrane protein EcfT [K16785]
- GI584_11935: energy-coupling factor transporter transmembrane protein EcfT [K16785]
- GI584_01070: energy-coupling factor transporter ATPase [K16786; EC 7.-.-.-]
- GI584_01075: energy-coupling factor transporter ATPase [K16787; EC 7.-.-.-]
- GI584_20705: ABC transporter permease [K09690]
- GI584_20700: ATP-binding cassette domain-containing protein [K09691; EC 7.5.2.14]
- GI584_13585: ABC transporter permease [K16905]
- GI584_13580: hypothetical protein [K16906]
- GI584_13575: ATP-binding cassette domain-containing protein [K16907; EC 7.6.2.-]
- GI584_08780: FtsX-like permease family protein [K09811]
- ftsE (GI584_08775): cell division ATP-binding protein FtsE [K09812]
- GI584_03110: FtsX-like permease family protein [K16918]
- GI584_09940: hypothetical protein [K16919]
- GI584_09935: ATP-binding cassette domain-containing protein [K16921]
- GI584_03115: ATP-binding cassette domain-containing protein [K16920]
- GI584_16585: ATP-binding cassette domain-containing protein [K18889]
- GI584_10180: ATP-binding cassette domain-containing protein [K18889]
- GI584_10185: ATP-binding cassette domain-containing protein [K18890]
- GI584_16590: ATP-binding cassette domain-containing protein [K18890]
- GI584_23070: ATP-binding cassette domain-containing protein [K18104; EC 7.6.2.2]
- GI584_21835: ATP-binding cassette domain-containing protein [K18887]
- GI584_21830: ATP-binding cassette domain-containing protein [K18888]
- abc-f (GI584_02505): ABC-F type ribosomal protection protein [K19349]

Name of this pathway: ABC transporters - Gracilibacillus salitolerans
KEGG pathway grc02010
Class: Environmental Information Processing > Membrane transport
